Malonyl-CoA biosynthesis in Pedobacter yonginensis

Class: Lipid metabolism. Proteins placed by automatic annotation (unreviewed entries).

Sub-pathway: malonyl-CoA from acetyl-CoA
Step 1 of 1: biotin carboxylase (EC 6.3.4.14). Genes: accC (DHW03_08410, A0A317ENN8)
  N(6)-biotinyl-L-lysyl-[protein] + hydrogencarbonate + ATP = N(6)-carboxybiotinyl-L-lysyl-[protein] + ADP + phosphate + H(+) [RHEA:13501]
Step 1 of 1: acetyl-CoA carboxytransferase (EC 2.1.3.15). Genes: accD (DHW03_18305, A0A317EH67), accA (DHW03_13700, A0A317EK69)
  N(6)-carboxybiotinyl-L-lysyl-[protein] + acetyl-CoA = N(6)-biotinyl-L-lysyl-[protein] + malonyl-CoA [RHEA:54728]

Not placed at a step:
Other members. Genes: accC (DHW03_16960, A0A317EN40)
